Organism: Gossypium hirsutum
Source: MapMan bin assignment (PLAZA 5.0)

Ligase forming carbon-oxygen bond (2):
Gohir.A12G277201, Gohir.D12G138166

Ligase forming carbon-sulfur bond (8):
Gohir.A01G181500, Gohir.A02G101300, Gohir.A07G129500, Gohir.A11G025100, Gohir.D01G172600, Gohir.D03G083000, Gohir.D07G133900, Gohir.D11G024600

Ligase forming carbon-nitrogen bond (2):
Gohir.A01G186651, Gohir.D02G117850

Ligase forming carbon-carbon bond (1):
Gohir.D01G102333

Ligase forming phosphoric ester bond (3):
Gohir.D06G198750, Gohir.D08G218132, Gohir.D11G173150

MapMan bin: Enzyme classification > EC_6 ligases
Identifier: 50.6
Parent bin: Enzyme classification
Child terms with annotated genes: Enzyme classification > EC_6 ligases > EC_6.1 ligase forming carbon-oxygen bond (2); Enzyme classification > EC_6 ligases > EC_6.2 ligase forming carbon-sulfur bond (8); Enzyme classification > EC_6 ligases > EC_6.3 ligase forming carbon-nitrogen bond (2); Enzyme classification > EC_6 ligases > EC_6.4 ligase forming carbon-carbon bond (1); Enzyme classification > EC_6 ligases > EC_6.5 ligase forming phosphoric ester bond (3)
